# Solute transport > carrier-mediated transport > DMT superfamily > NST-TPT group > phosphometabolite transporter (TPT/PPT/GPT/XPT)

Organism: Triticum turgidum
Source: MapMan bin assignment (PLAZA 5.0)

Genes assigned to this bin (14):
TRITD1Bv1G059510 TRITD3Bv1G074040 TRITD3Av1G046130 TRITD1Av1G050610 TRITD5Av1G130220 TRITD1Bv1G034850 TRITD1Av1G026730 TRITD3Bv1G054240 TRITD2Bv1G091850 TRITD2Av1G086750 TRITD3Av1G070430 TRITD5Bv1G109070 TRITD7Av1G132020 TRITD7Bv1G095380

Identifier: 24.2.1.1.1
Parent bin: Solute transport > carrier-mediated transport > DMT superfamily > NST-TPT group
